Organism: Oryza sativa Kitaake
Source: MapMan bin assignment (PLAZA 5.0)

Genes assigned to this bin (2):
- OsKitaake03g237500
- OsKitaake06g009700

MapMan bin: Protein biosynthesis > ribosome biogenesis > large ribosomal subunit (LSU) > LSU proteome > component RPL13
Identifier: 17.1.2.1.13
Parent bin: Protein biosynthesis > ribosome biogenesis > large ribosomal subunit (LSU) > LSU proteome
